AGORA2 Lysinibacillus sphaericus OT4b25: Glutamate metabolism
Organism: Lysinibacillus sphaericus OT4b25
10 reactions and 15 genes.
Reactions are grouped by the subsystem they have in other AGORA2 strains.

1. 1-pyrroline-5-carboxylate dehydrogenase, EC 1.5.1.12
   1-Pyrroline-5-carboxylate + 2 H2O + NAD+ → L-glutamate + H+ + NADH  (cytoplasm)
   Genes: Lysinibacillus_sphaericus_OT4b25__.RAST.CDS.4720 or Lysinibacillus_sphaericus_OT4b25__.RAST.CDS.1580

2. L-Alanine Transaminase, EC 2.6.1.2
   2-Oxoglutarate + L-alanine ⇌ L-glutamate + Pyruvate  (cytoplasm)

3. Glutamine Synthetase, EC 6.3.1.2
   ATP + L-glutamate + Ammonium → ADP + L-glutamine + H+ + phosphate  (cytoplasm)
   Genes: Lysinibacillus_sphaericus_OT4b25__.RAST.CDS.4191 or Lysinibacillus_sphaericus_OT4b25__.RAST.CDS.4128

4. glutaminase, EC 1.4.1.13, 1.4.7.1, 3.5.1.2, 3.5.1.38, 4.3.3.6, 6.3.4.2, 6.3.5.2, 6.3.5.4, 6.3.5.5
   L-glutamine + H2O → L-glutamate + Ammonium  (cytoplasm)
   Genes: Lysinibacillus_sphaericus_OT4b25__.RAST.CDS.2310

5. glutamate dehydrogenase (NAD), EC 1.4.1.4
   L-glutamate + H2O + NAD+ → 2-Oxoglutarate + H+ + NADH + Ammonium  (cytoplasm)
   Genes: Lysinibacillus_sphaericus_OT4b25__.RAST.CDS.2678 or Lysinibacillus_sphaericus_OT4b25__.RAST.CDS.1582

6. D-alanine transaminase, EC 2.6.1.21
   2-Oxoglutarate + D-alanine ⇌ D-Glutamate + Pyruvate  (cytoplasm)
   Genes: Lysinibacillus_sphaericus_OT4b25__.RAST.CDS.1658

7. glutamate racemase, EC 5.1.1.3
   D-Glutamate ⇌ L-glutamate  (cytoplasm)
   Genes: Lysinibacillus_sphaericus_OT4b25__.RAST.CDS.1825

8. glutamate dehydrogenase (NADP), EC 1.4.1.4
   L-glutamate + H2O + NADP+ ⇌ 2-Oxoglutarate + H+ + NADPH + Ammonium  (cytoplasm)
   Genes: Lysinibacillus_sphaericus_OT4b25__.RAST.CDS.3716

9. L-Glutamate:NADP+ oxidoreductase (transaminating), EC 1.4.1.13
   2 L-glutamate + NADP+ ⇌ 2-Oxoglutarate + L-glutamine + H+ + NADPH  (cytoplasm)
   Genes: (Lysinibacillus_sphaericus_OT4b25__.RAST.CDS.3878 or Lysinibacillus_sphaericus_OT4b25__.RAST.CDS.4729 or Lysinibacillus_sphaericus_OT4b25__.RAST.CDS.3108 or Lysinibacillus_sphaericus_OT4b25__.RAST.CDS.918 or Lysinibacillus_sphaericus_OT4b25__.RAST.CDS.3666) and unknown gene

10. 1-pyrroline-5-carboxylate dehydrogenase, EC 1.5.1.12
   L-Glutamate 5-semialdehyde + H2O + NAD+ → L-glutamate + 2 H+ + NADH  (cytoplasm)
   Genes: Lysinibacillus_sphaericus_OT4b25__.RAST.CDS.4720 or Lysinibacillus_sphaericus_OT4b25__.RAST.CDS.1580